Pathway: Arachidonic acid metabolism - Fusarium graminearum
KEGG pathway fgr00590
Organism: Fusarium graminearum (Eukaryotes > Fungi > Ascomycetes > Sordariomycetes)
Genes are placed on KEGG's reference pathway by orthology. The organism may not use every step.
Class: Metabolism > Lipid metabolism

[Reactions]
- Phosphatidylcholine <=> Arachidonate. Phosphatidylcholine + H2O <=> 1-Acyl-sn-glycero-3-phosphocholine + Arachidonate (R01317, EC 3.1.1.4). Catalysed by TAG lipase / steryl ester hydrolase / phospholipase A2 / LPA acyltransferase: FGSG_07555; cytosolic phospholipase A2: FGSG_01969, FGSG_03176.
- Leukotriene A4 => Leukotriene B4. Leukotriene A4 + H2O <=> Leukotriene B4 (R03057, EC 3.3.2.6). Catalysed by leukotriene-A4 hydrolase: FGSG_10188.
- 14,15-EET => 14,15-DHET. 14,15-EET + H2O <=> 14,15-DHET (R07108, EC 3.3.2.10). Catalysed by soluble epoxide hydrolase / lipid-phosphate phosphatase: FGSG_06744, FGSG_11196.
- 11,12-EET => 11,12-DHET. 11,12-EET + H2O <=> 11,12-DHET (R07109, EC 3.3.2.10). Catalysed by soluble epoxide hydrolase / lipid-phosphate phosphatase: FGSG_06744, FGSG_11196.
- 8,9-EET => 8,9-DHET. 8,9-EET + H2O <=> 8,9-DHET (R07110, EC 3.3.2.10). Catalysed by soluble epoxide hydrolase / lipid-phosphate phosphatase: FGSG_06744, FGSG_11196.
- 5,6-EET => 5,6-DHET. 5,6-EET + H2O <=> 5,6-DHET (R07111, EC 3.3.2.10). Catalysed by soluble epoxide hydrolase / lipid-phosphate phosphatase: FGSG_06744, FGSG_11196.
